LPS core biosynthesis in Pelodictyon phaeoclathratiforme BU-1

Class: Bacterial outer membrane biogenesis. Proteins placed by automatic annotation (unreviewed entries).

Member: lipid IVA 3-deoxy-D-manno-octulosonic acid transferase (EC 2.4.99.12). Genes: Ppha_0922 (B4SF62)
  lipid IVA (E. coli) + CMP-3-deoxy-beta-D-manno-octulosonate = alpha-Kdo-(2->6)-lipid IVA (E. coli) + CMP + H(+) [RHEA:28066]
